L-proline biosynthesis in Lacticaseibacillus nasuensis JCM 17158

Class: Amino-acid biosynthesis. Proteins placed by automatic annotation (unreviewed entries).

Sub-pathway: L-glutamate 5-semialdehyde from L-glutamate
Step 1 of 2: glutamate 5-kinase (EC 2.7.2.11). Genes: proB (FD02_GL000291, A0A0R1JU41)
  L-glutamate + ATP = L-glutamyl 5-phosphate + ADP [RHEA:14877]
Step 2 of 2: glutamate-5-semialdehyde dehydrogenase (EC 1.2.1.41). Genes: proA (FD02_GL000290, A0A0R1JS72)
  L-glutamate 5-semialdehyde + phosphate + NADP(+) = L-glutamyl 5-phosphate + NADPH + H(+) [RHEA:19541]

Sub-pathway: L-proline from L-glutamate 5-semialdehyde
Step 1 of 1: pyrroline-5-carboxylate reductase (EC 1.5.1.2). Genes: proC (FD02_GL001909, A0A0R1JJY3)
  L-proline + NADP(+) = (S)-1-pyrroline-5-carboxylate + NADPH + 2 H(+) [RHEA:14109]
  L-proline + NAD(+) = (S)-1-pyrroline-5-carboxylate + NADH + 2 H(+) [RHEA:14105]
